Cyanate Degradation (SMP0346031)

Organism: Edwardsiella tarda ATCC 23685
Category: Metabolite Pathway / Metabolic
Propagated by homology from SMP0002111

Description
The cyanate degradation pathway begins with the transportation of cyanate into the cytosol through a cynX transporter. Once inside the cytosol cyanate reacts with hydrogen carbonate and a hydrogen ion through a cyanase resulting in the release of carbon dioxide and carbamate. Carbamate reacts spontaneously with hydrogen resulting in the release of ammonium and carbon dioxide. Carbon dioxide reacts with water through carbonic anhydrase resulting in the release of hydrogen ion and hydrogen carbonate.

Reactions among these elements
1. Carbon dioxide + Water => Hydrogen carbonate; catalyst: carbonic anhydrase

Compounds and other labels in the diagram
Ammonium; Carbamic acid; Carbon dioxide; Cyanate; Hydrogen carbonate; Hydrogen Ion; Water